# Sulfur relay system - Salinicoccus bachuensis
KEGG pathway sbah04122
Organism: Salinicoccus bachuensis (Prokaryotes > Bacteria > Bacilli > Salinicoccus)
Projected from a reference pathway through KEGG orthologs, so not all of it need apply to this organism.
Only part of this genome's gene assignments is listed here.
Class: Genetic Information Processing > Folding, sorting and degradation

Interactions and regulation (reference wiring, genes placed by orthology)
  Key: -> activation, -| inhibition, => induced expression, =| repressed expression, --- binding, -+- dissociation, ..> indirect effect, -/- lost interaction, ... state change.
  moaD --- RQP18_01885 [moeB]
  RQP18_05880 [iscS] -> RQP18_01885 [moeB]
  RQP18_05880 [iscS] -> thiI

Genes
  mnmA (RQP18_05885): tRNA-uridine 2-sulfurtransferase [K00566; EC 2.8.1.13]
  thiI (RQP18_07855): tRNA uracil 4-sulfurtransferase [K03151; EC 2.8.1.4]
  thiS (RQP18_03660): sulfur carrier protein [K03154]
  moaD (RQP18_01915): sulfur-carrier protein [K03636]
  moaC (RQP18_01895): cyclic pyranopterin monophosphate synthase [K03637; EC 4.6.1.17]
  RQP18_01890: molybdenum cofactor biosynthesis protein B [K03638; EC 2.7.7.75]
  moaA (RQP18_01925): GTP 3',8-cyclase [K03639; EC 4.1.99.22]
  RQP18_05880: cysteine desulfurase family protein [K04487; EC 2.8.1.7]
  RQP18_01885: ThiF family adenylyltransferase [K21029; EC 2.7.7.80]
